# Cyanoamino acid metabolism - Dissulfurispira thermophila
KEGG pathway dtp00460
Organism: Dissulfurispira thermophila (Prokaryotes > Bacteria > Nitrospirota > Dissulfurispira)
Projected from a reference pathway through KEGG orthologs, so not all of it need apply to this organism.
Class: Metabolism > Metabolism of other amino acids

[Reactions]
- Dhurrin => (S)-4-Hydroxymandelonitrile. Dhurrin + H2O <=> (S)-4-Hydroxymandelonitrile + beta-D-Glucose (R10035, EC 3.2.1.21). Catalysed by beta-glucosidase: JZK55_02290.
- Glycine <=> L-Serine. 5,10-Methylenetetrahydrofolate + Glycine + H2O <=> Tetrahydrofolate + L-Serine (R00945, EC 2.1.2.1). Catalysed by glycine hydroxymethyltransferase: glyA (JZK55_05630).
- Prunasin => Mandelonitrile. Prunasin + H2O <=> Mandelonitrile + D-Glucose (R02558, EC 3.2.1.21). Catalysed by beta-glucosidase: JZK55_02290.
- Amygdalin => Prunasin. Prunasin + D-Glucose <=> Amygdalin + H2O (R02985, EC 3.2.1.21). Catalysed by beta-glucosidase: JZK55_02290.
- Lotaustralin => (2R)-2-Hydroxy-2-methylbutanenitrile. Lotaustralin + H2O <=> (2R)-2-Hydroxy-2-methylbutanenitrile + beta-D-Glucose (R10039, EC 3.2.1.21). Catalysed by beta-glucosidase: JZK55_02290.
- Linamarin => Acetone cyanohydrin. Linamarin + H2O <=> Acetone cyanohydrin + beta-D-Glucose (R10040, EC 3.2.1.21). Catalysed by beta-glucosidase: JZK55_02290.
